Organism: Marinobacter profundi. Proteins placed by automatic annotation (unreviewed entries).

Member: pyruvate, water dikinase (EC 2.7.9.2). Genes: CLH61_04850 (A0A2G1UPM8)
  pyruvate + ATP + H2O = phosphoenolpyruvate + AMP + phosphate + 2 H(+) [RHEA:11364]
Member: glucose-6-phosphate isomerase (EC 5.3.1.9). Genes: pgi (CLH61_13065, A0A2G1UJR4)
  alpha-D-glucose 6-phosphate = beta-D-fructose 6-phosphate [RHEA:11816]
Member: triose-phosphate isomerase (EC 5.3.1.1). Genes: tpiA (CLH61_05745, A0A2G1UMD4)
  D-glyceraldehyde 3-phosphate = dihydroxyacetone phosphate [RHEA:18585]
Member: phosphoenolpyruvate carboxykinase (ATP) (EC 4.1.1.49). Genes: pckA (CLH61_16605, A0A2G1UGX1)
  oxaloacetate + ATP = phosphoenolpyruvate + ADP + CO2 [RHEA:18617]

Pathway: gluconeogenesis (carbohydrate biosynthesis) in Marinobacter profundi.
